Pathway: Protein export - Aedes albopictus (Asian tiger mosquito)
KEGG pathway aalb03060
Organism: Aedes albopictus (Asian tiger mosquito) (Eukaryotes > Animals > Insects > Diptera)
Projected from a reference pathway through KEGG orthologs, so not all of it need apply to this organism.
Class: Genetic Information Processing > Folding, sorting and degradation

[Genes]
* 109406571: mitochondrial inner membrane protein OXA1L [K03217]
* 109422184: LOW QUALITY PROTEIN: signal recognition particle 54 kDa protein [K03106; EC 3.6.5.4]
* Srp54k (109428472): signal recognition particle 54 kDa protein [K03106; EC 3.6.5.4]
* 115255765: signal recognition particle 54 kDa protein-like [K03106; EC 3.6.5.4]
* 109397524: LOW QUALITY PROTEIN: protein transport protein Sec61 subunit alpha [K10956]
* 115258553: protein transport protein Sec61 subunit alpha [K10956]
* 115258581: protein transport protein Sec61 subunit alpha [K10956]
* 109401549: protein transport protein Sec61 subunit beta-like [K09481]
* 109402894: protein transport protein Sec61 subunit beta [K09481]
* 115264688: protein transport protein Sec61 subunit beta-like [K09481]
* 109433502: protein transport protein Sec61 subunit gamma [K07342]
* Trp1 (109622835): LOW QUALITY PROTEIN: translocation protein SEC62-like [K12275]
* Sec63 (109399186): translocation protein SEC63 homolog [K09540]
* 109413675: endoplasmic reticulum chaperone BiP [K09490; EC 5.6.1.10]
* 109413676: endoplasmic reticulum chaperone BiP-like [K09490; EC 5.6.1.10]
* Srp9 (109622566): signal recognition particle 9 kDa protein [K03109]
* Srp14 (109419587): signal recognition particle 14 kDa protein [K03104]
* Srp68 (109425461): signal recognition particle subunit SRP68-like [K03107]
* 115254440: signal recognition particle subunit SRP68-like [K03107]
* 109397318: LOW QUALITY PROTEIN: signal recognition particle 19 kDa protein-like [K03105]
* Srp19 (109420244): signal recognition particle 19 kDa protein-like [K03105]
* SrpRalpha (109399059): signal recognition particle receptor subunit alpha homolog [K13431]
* SrpRbeta (109420867): signal recognition particle receptor subunit beta [K12272]
* 109408788: ATPase ASNA1 homolog [K01551; EC 7.3.2.7, 7.3.-.-]
* 109432703: LOW QUALITY PROTEIN: Golgi to ER traffic protein 4 homolog [K23387]
* 115256464: LOW QUALITY PROTEIN: Golgi to ER traffic protein 4 homolog [K23387]
* 109417128: ubiquitin-like protein 4A-B [K23388]
* 115259527: ubiquitin-like protein 4A-B [K23388]
* 109403226: large proline-rich protein bag6-like isoform X5 [K23390]
* 109430323: small glutamine-rich tetratricopeptide repeat-containing protein beta-like [K16365]
* 109398982: tail-anchored protein insertion receptor WRB-like [K22384]
* 109425534: tail-anchored protein insertion receptor WRB [K22384]
* 115259840: tail-anchored protein insertion receptor WRB-like [K22384]
* 109406673: transmembrane protein 208 [K27164]
* Spase12 (109404038): signal peptidase complex subunit 1 [K12946; EC 3.4.-.-]
* 109432068: signal peptidase complex subunit 1-like [K12946; EC 3.4.-.-]
* 109399568: signal peptidase complex subunit 2 [K12947; EC 3.4.-.-]
* Spase22-23 (109403361): signal peptidase complex subunit 3 [K12948; EC 3.4.-.-]
* 109402447: signal peptidase complex catalytic subunit SEC11A-like [K13280; EC 3.4.21.89]
* 109405423: signal peptidase complex catalytic subunit SEC11A-like [K13280; EC 3.4.21.89]
* twr (115269183): signal peptidase complex catalytic subunit SEC11A-like [K13280; EC 3.4.21.89]
* 109623070: mitochondrial inner membrane protease subunit 1 [K09647; EC 3.4.21.-]
* 109418080: mitochondrial inner membrane protease subunit 2 [K09648; EC 3.4.21.-]
